Organism: Jonesia denitrificans DSM 20603. Proteins placed by automatic annotation (unreviewed entries).

Sub-pathway: 4-amino-2-methyl-5-diphosphomethylpyrimidine from 5-amino-1-(5-phospho-D-ribosyl)imidazole
Step 2 of 3: hydroxymethylpyrimidine kinase (EC 2.7.1.49); phosphooxymethylpyrimidine kinase (EC 2.7.4.7). Genes: Jden_0186 (C7QYL3), Jden_1183 (C7R3Y2)
  4-amino-5-hydroxymethyl-2-methylpyrimidine + ATP = 4-amino-2-methyl-5-(phosphooxymethyl)pyrimidine + ADP + H(+) [RHEA:23096]
  4-amino-2-methyl-5-(phosphooxymethyl)pyrimidine + ATP = 4-amino-2-methyl-5-(diphosphooxymethyl)pyrimidine + ADP [RHEA:19893]

Sub-pathway: 4-methyl-5-(2-phosphoethyl)-thiazole from 5-(2-hydroxyethyl)-4-methylthiazole
Step 1 of 1: hydroxyethylthiazole kinase (EC 2.7.1.50). Genes: thiM (Jden_1181, C7R3Y0)
  5-(2-hydroxyethyl)-4-methylthiazole + ATP = 4-methyl-5-(2-phosphooxyethyl)-thiazole + ADP + H(+) [RHEA:24212]

Sub-pathway: thiamine phosphate from 4-amino-2-methyl-5-diphosphomethylpyrimidine and 4-methyl-5-(2-phosphoethyl)-thiazole
Step 1 of 1: thiamine phosphate synthase (EC 2.5.1.3). Genes: thiE (Jden_1182, C7R3Y1)
  2-[(2R,5Z)-2-carboxy-4-methylthiazol-5(2H)-ylidene]ethyl phosphate + 4-amino-2-methyl-5-(diphosphooxymethyl)pyrimidine + 2 H(+) = thiamine phosphate + CO2 + diphosphate [RHEA:47844]
  4-methyl-5-(2-phosphooxyethyl)-thiazole + 4-amino-2-methyl-5-(diphosphooxymethyl)pyrimidine + H(+) = thiamine phosphate + diphosphate [RHEA:22328]
  2-(2-carboxy-4-methylthiazol-5-yl)ethyl phosphate + 4-amino-2-methyl-5-(diphosphooxymethyl)pyrimidine + 2 H(+) = thiamine phosphate + CO2 + diphosphate [RHEA:47848]

Sub-pathway: thiamine diphosphate from thiamine phosphate
Step 1 of 1: thiamine-phosphate kinase (EC 2.7.4.16). Genes: thiL (Jden_1678, C7QYT6)
  thiamine phosphate + ATP = thiamine diphosphate + ADP [RHEA:15913]

Pathway: thiamine diphosphate biosynthesis (cofactor biosynthesis) in Jonesia denitrificans DSM 20603.
